Acarbose and validamycin biosynthesis - Alistipes finegoldii
KEGG pathway afd00525
Organism: Alistipes finegoldii (Prokaryotes > Bacteria > Bacteroidota > Alistipes)
Derived from the reference map by orthology, which does not show that the pathway is active here.
Class: Metabolism > Biosynthesis of other secondary metabolites

Reactions
- D-Glucose 1-phosphate => dTDP-glucose. dTTP + D-Glucose 1-phosphate <=> Diphosphate + dTDP-glucose (R02328, EC 2.7.7.24). Catalysed by glucose-1-phosphate thymidylyltransferase: Alfi_1381, Alfi_3009.
- dTDP-glucose => dTDP-4-oxo-6-deoxy-D-glucose. dTDP-glucose <=> dTDP-4-oxo-6-deoxy-D-glucose + H2O (R06513, EC 4.2.1.46). Catalysed by dTDP-glucose 4,6-dehydratase: Alfi_1375, Alfi_3006.

Compounds on the reference map, across all species
D-Glucose 1-phosphate; dTDP-glucose; dTDP-4-amino-4,6-dideoxy-D-glucose; Acarbose; dTDP-4-oxo-6-deoxy-D-glucose; Validamycin A; 2-epi-5-epi-Valiolone; 2-epi-5-epi-Valiolone 7-phosphate; 5-epi-Valiolone 7-phosphate; 5-epi-Valiolone; 2-Keto-5-epi-valiolone; Valienone; Valienone 7-phosphate; Salbostatin; Cetoniacytone A; Validoxylamine A; alpha-D-Sedoheptulopyranose 7-phosphate; Acarbose 7IV-phosphate; 5-epi-Valiolol 7-phosphate; 1-epi-Valienol 7-phosphate; 1,7-Diphospho-1-epi-valienol; NDP-1-epi-valienol 7-phosphate; dTDP-acarviose-7-phosphate; 1-epi-Valienol 1-phosphate; NDP-1-epi-valienol; Salbostatin 6'-phosphate; Validamine 7-phosphate; Validone 7-phosphate; Validoxylamine A 7'-phosphate; 2-Amino-5-epi-valiolone; 2-Aminovalienone; Cetoniacytone B; Validamycin B; Valienol 1-phosphate; GDP-valienol; Valienol 7-phosphate

Related pathways
- Pentose phosphate pathway; Amino sugar and nucleotide sugar metabolism
